# Tropane, piperidine and pyridine alkaloid biosynthesis - Miscanthus floridulus
KEGG pathway mflo00960
Organism: Miscanthus floridulus (Eukaryotes > Plants > Monocots > Grass family)
Derived from the reference map by orthology, which does not show that the pathway is active here.
Class: Metabolism > Biosynthesis of other secondary metabolites

Reactions:
  Delta1-Piperideine-2-carboxylate => L-Pipecolate. L-Pipecolate + NAD+ <=> Delta1-Piperideine-2-carboxylate + NADH + H+ (R02201, EC 1.5.1.1). Catalysed by 1-piperideine-2-carboxylate/1-pyrroline-2-carboxylate reductase [NAD(P)H]: 136493079.
  Delta1-Piperideine-2-carboxylate => L-Pipecolate. L-Pipecolate + NADP+ <=> Delta1-Piperideine-2-carboxylate + NADPH + H+ (R02203, EC 1.5.1.1). Catalysed by 1-piperideine-2-carboxylate/1-pyrroline-2-carboxylate reductase [NAD(P)H]: 136493079.
  Cadaverine => 5-Aminopentanal. Cadaverine + H2O + Oxygen <=> 5-Aminopentanal + Ammonia + Hydrogen peroxide (R06740, EC 1.4.3.21). Catalysed by primary-amine oxidase: 136467701, 136467711, 136490781, 136490787, 136494585, 136496779, 136542488, 136544464, 136547098.
  L-Phenylalanine <=> Phenylpyruvate. L-Phenylalanine + 2-Oxoglutarate <=> Phenylpyruvate + L-Glutamate (R00694, EC 2.6.1.1, 2.6.1.5, 2.6.1.9). Catalysed by aspartate aminotransferase, chloroplastic: 136464713, 136478271; tyrosine aminotransferase: 136454772, 136482254, 136484153, 136484309, 136485218, 136485557, 136486179, 136490086; histidinol-phosphate aminotransferase: 136467598, 136477966; aspartate aminotransferase, cytoplasmic: 136453027, 136453286, 136456585, 136456593; aspartate aminotransferase, mitochondrial: 136463056, 136463149, 136471518, 136476136; bifunctional aspartate aminotransferase and glutamate/aspartate-prephenate aminotransferase: 136450814, 136512366.
  N-Methylputrescine => 1-Methylpyrrolinium. N-Methylputrescine + Oxygen + H+ <=> 1-Methylpyrrolinium + Hydrogen peroxide + Ammonia (R04027, EC 1.4.3.21). Catalysed by primary-amine oxidase: 136467701, 136467711, 136490781, 136490787, 136494585, 136496779, 136542488, 136544464, 136547098.
  Tropinone => Tropine. Tropine + NADP+ <=> Tropinone + NADPH + H+ (R02832, EC 1.1.1.206). Catalysed by tropinone reductase I: 136457106, 136459788, 136480995, 136482721, 136482722, 136482725, 136482729, 136482732, 136482992, 136482995, 136483958, 136483960, 136484164, 136484295, 136484297, 136485737, 136485905, 136485906, 136485907, 136485911, 136485912, 136485913, 136487120, 136487821, 136489508, 136501511, 136501871, 136514955, 136525502, 136530479, 136532521, 136532522, 136532523, 136538344, 136540187.
  Links Nicotinate and N-Methylnicotinate. S-Adenosyl-L-methionine + Nicotinate <=> S-Adenosyl-L-homocysteine + N-Methylnicotinate (R01721, EC 2.1.1.7). Catalysed by nicotinate N-methyltransferase: 136464744, 136468041.
